# Peptidoglycan biosynthesis - Pantoea piersonii
KEGG pathway kpie00550
Organism: Pantoea piersonii (Prokaryotes > Bacteria > Enterobacteria > Pantoea)
Derived from the reference map by orthology, which does not show that the pathway is active here.
Class: Metabolism > Glycan biosynthesis and metabolism

## Reactions
- UDP-N-acetyl-alpha-D-glucosamine => UDP-N-acetyl-3-(1-carboxyvinyl)-D-glucosamine. Phosphoenolpyruvate + UDP-N-acetyl-alpha-D-glucosamine <=> UDP-N-acetyl-3-(1-carboxyvinyl)-D-glucosamine + Orthophosphate (R00660, EC 2.5.1.7). Catalysed by UDP-N-acetylglucosamine 1-carboxyvinyltransferase: murA (N5580_16245).
- UDP-N-acetyl-3-(1-carboxyvinyl)-D-glucosamine => UDP-N-acetylmuramate. UDP-N-acetylmuramate + NAD+ <=> UDP-N-acetyl-3-(1-carboxyvinyl)-D-glucosamine + NADH + H+ (R03191, EC 1.3.1.98). Catalysed by UDP-N-acetylmuramate dehydrogenase: murB (N5580_17145).
- UDP-N-acetylmuramate => UDP-N-acetylmuramoyl-L-alanine. ATP + UDP-N-acetylmuramate + L-Alanine <=> ADP + Orthophosphate + UDP-N-acetylmuramoyl-L-alanine (R03193, EC 6.3.2.8). Catalysed by UDP-N-acetylmuramate--alanine ligase: murC (N5580_15215).
- UDP-N-acetylmuramoyl-L-alanine => UDP-N-acetylmuramoyl-L-alanyl-D-glutamate. ATP + UDP-N-acetylmuramoyl-L-alanine + D-Glutamate <=> ADP + Orthophosphate + UDP-N-acetylmuramoyl-L-alanyl-D-glutamate (R02783, EC 6.3.2.9). Catalysed by UDP-N-acetylmuramoylalanine--D-glutamate ligase: murD (N5580_15230).
- UDP-N-acetylmuramoyl-L-alanyl-gamma-D-glutamyl-L-lysine + D-Alanyl-D-alanine => UDPMurNAc(oyl-L-Ala-D-gamma-Glu-L-Lys-D-Ala-D-Ala). ATP + UDP-N-acetylmuramoyl-L-alanyl-gamma-D-glutamyl-L-lysine + D-Alanyl-D-alanine <=> ADP + Orthophosphate + UDPMurNAc(oyl-L-Ala-D-gamma-Glu-L-Lys-D-Ala-D-Ala) (R04573, EC 6.3.2.10). Catalysed by UDP-N-acetylmuramoyl-tripeptide--D-alanyl-D-alanine ligase: murF (N5580_15240).
- UDPMurNAc(oyl-L-Ala-D-gamma-Glu-L-Lys-D-Ala-D-Ala) + di-trans,poly-cis-Undecaprenyl phosphate => MurAc(oyl-L-Ala-D-gamma-Glu-L-Lys-D-Ala-D-Ala)-diphospho-undecaprenol. UDPMurNAc(oyl-L-Ala-D-gamma-Glu-L-Lys-D-Ala-D-Ala) + di-trans,poly-cis-Undecaprenyl phosphate <=> UMP + MurAc(oyl-L-Ala-D-gamma-Glu-L-Lys-D-Ala-D-Ala)-diphospho-undecaprenol (R05629, EC 2.7.8.13). Catalysed by phospho-N-acetylmuramoyl-pentapeptide-transferase: mraY (N5580_15235).
- MurAc(oyl-L-Ala-D-gamma-Glu-L-Lys-D-Ala-D-Ala)-diphospho-undecaprenol => Undecaprenyl-diphospho-N-acetylmuramoyl-(N-acetylglucosamine)-L-alanyl-gamma-D-glutamyl-L-lysyl-D-alanyl-D-alanine. MurAc(oyl-L-Ala-D-gamma-Glu-L-Lys-D-Ala-D-Ala)-diphospho-undecaprenol + UDP-N-acetyl-alpha-D-glucosamine <=> Undecaprenyl-diphospho-N-acetylmuramoyl-(N-acetylglucosamine)-L-alanyl-gamma-D-glutamyl-L-lysyl-D-alanyl-D-alanine + UDP (R05662, EC 2.4.1.227). Catalysed by UDP-N-acetylglucosamine--N-acetylmuramyl-(pentapeptide) pyrophosphoryl-undecaprenol N-acetylglucosamine transferase: murG (N5580_15220).
- UDP-N-acetylmuramoyl-L-alanyl-D-glutamate => UDP-N-acetylmuramoyl-L-alanyl-gamma-D-glutamyl-meso-2,6-diaminopimelate. ATP + UDP-N-acetylmuramoyl-L-alanyl-D-glutamate + meso-2,6-Diaminoheptanedioate <=> ADP + Orthophosphate + UDP-N-acetylmuramoyl-L-alanyl-gamma-D-glutamyl-meso-2,6-diaminopimelate (R02788, EC 6.3.2.13). Catalysed by UDP-N-acetylmuramoyl-L-alanyl-D-glutamate--2,6-diaminopimelate ligase: murE (N5580_15245).
- UDP-N-acetylmuramoyl-L-alanyl-gamma-D-glutamyl-meso-2,6-diaminopimelate + D-Alanyl-D-alanine => UDP-N-acetylmuramoyl-L-alanyl-D-glutamyl-6-carboxy-L-lysyl-D-alanyl-D-alanine. ATP + UDP-N-acetylmuramoyl-L-alanyl-gamma-D-glutamyl-meso-2,6-diaminopimelate + D-Alanyl-D-alanine <=> ADP + Orthophosphate + UDP-N-acetylmuramoyl-L-alanyl-D-glutamyl-6-carboxy-L-lysyl-D-alanyl-D-alanine (R04617, EC 6.3.2.10). Catalysed by UDP-N-acetylmuramoyl-tripeptide--D-alanyl-D-alanine ligase: murF.
- UDP-N-acetylmuramoyl-L-alanyl-D-glutamyl-6-carboxy-L-lysyl-D-alanyl-D-alanine + di-trans,poly-cis-Undecaprenyl phosphate => Undecaprenyl-diphospho-N-acetylmuramoyl-L-alanyl-D-glutamyl-meso-2,6-diaminopimeloyl-D-alanyl-D-alanine. UDP-N-acetylmuramoyl-L-alanyl-D-glutamyl-6-carboxy-L-lysyl-D-alanyl-D-alanine + di-trans,poly-cis-Undecaprenyl phosphate <=> UMP + Undecaprenyl-diphospho-N-acetylmuramoyl-L-alanyl-D-glutamyl-meso-2,6-diaminopimeloyl-D-alanyl-D-alanine (R05630, EC 2.7.8.13). Catalysed by phospho-N-acetylmuramoyl-pentapeptide-transferase: mraY.
- Undecaprenyl-diphospho-N-acetylmuramoyl-L-alanyl-D-glutamyl-meso-2,6-diaminopimeloyl-D-alanyl-D-alanine => Undecaprenyl-diphospho-N-acetylmuramoyl-(N-acetylglucosamine)-L-alanyl-D-glutamyl-meso-2,6-diaminopimeloyl-D-alanyl-D-alanine. Undecaprenyl-diphospho-N-acetylmuramoyl-L-alanyl-D-glutamyl-meso-2,6-diaminopimeloyl-D-alanyl-D-alanine + UDP-N-acetyl-alpha-D-glucosamine <=> Undecaprenyl-diphospho-N-acetylmuramoyl-(N-acetylglucosamine)-L-alanyl-D-glutamyl-meso-2,6-diaminopimeloyl-D-alanyl-D-alanine + UDP (R05032, EC 2.4.1.227). Catalysed by UDP-N-acetylglucosamine--N-acetylmuramyl-(pentapeptide) pyrophosphoryl-undecaprenol N-acetylglucosamine transferase: murG.
- UDP-N-acetyl-3-(1-carboxyvinyl)-D-glucosamine => UDP-N-acetylmuramate. UDP-N-acetylmuramate + NADP+ <=> UDP-N-acetyl-3-(1-carboxyvinyl)-D-glucosamine + NADPH + H+ (R03192, EC 1.3.1.98). Catalysed by UDP-N-acetylmuramate dehydrogenase: murB.
- D-Alanine <=> D-Alanyl-D-alanine. ATP + 2 D-Alanine <=> ADP + Orthophosphate + D-Alanyl-D-alanine (R01150, EC 6.3.2.4). Catalysed by D-alanine-D-alanine ligase: ddlA (N5580_02345), N5580_15210.
- trans,trans-Farnesyl diphosphate => di-trans,poly-cis-Undecaprenyl diphosphate. trans,trans-Farnesyl diphosphate + 8 Isopentenyl diphosphate <=> di-trans,poly-cis-Undecaprenyl diphosphate + 8 Diphosphate (R06447, EC 2.5.1.31). Catalysed by undecaprenyl diphosphate synthase: ispU (N5580_14805).
- di-trans,poly-cis-Undecaprenyl diphosphate => di-trans,poly-cis-Undecaprenyl phosphate. di-trans,poly-cis-Undecaprenyl diphosphate + H2O <=> di-trans,poly-cis-Undecaprenyl phosphate + Orthophosphate (R05627, EC 3.6.1.27). Catalysed by undecaprenyl-diphosphatase: bacA (N5580_02570); undecaprenyl-diphosphatase: N5580_09055, ybjG (N5580_11780).

## Other genes on the map
- mtgA (N5580_16335): monofunctional biosynthetic peptidoglycan transglycosylase [K03814; EC 2.4.99.28]
- mrcA (N5580_01205): peptidoglycan glycosyltransferase/peptidoglycan DD-transpeptidase MrcA [K05366; EC 2.4.99.28, 3.4.16.4]
- mrcB (N5580_14915): bifunctional glycosyl transferase/transpeptidase [K05365; EC 2.4.99.28, 3.4.16.4]
- pbpC (N5580_04390): peptidoglycan glycosyltransferase PbpC [K05367; EC 2.4.99.28]
- ftsW (N5580_15225): cell division protein FtsW [K03588; EC 2.4.99.28]
- mrdB (N5580_12740): peptidoglycan glycosyltransferase MrdB [K05837; EC 2.4.99.28]
- mrdA (N5580_02910): penicillin-binding protein 2 [K05515; EC 3.4.16.4]
- mrdA (N5580_12735): peptidoglycan DD-transpeptidase MrdA [K05515; EC 3.4.16.4]
- N5580_03500: penicillin-binding transpeptidase domain-containing protein [K03587; EC 3.4.16.4]
- N5580_15250: peptidoglycan glycosyltransferase FtsI [K03587; EC 3.4.16.4]
- dacD (N5580_06370): serine-type D-Ala-D-Ala carboxypeptidase DacD [K07258; EC 3.4.16.4]
- N5580_11785: serine hydrolase [K07258; EC 3.4.16.4]
- dacA (N5580_12750): D-alanyl-D-alanine carboxypeptidase DacA [K07258; EC 3.4.16.4]
- dacB (N5580_16135): serine-type D-Ala-D-Ala carboxypeptidase [K07259; EC 3.4.16.4, 3.4.21.-]
